Pathway: RNA polymerase - Deefgea tanakiae
KEGG pathway dtk03020
Organism: Deefgea tanakiae (Prokaryotes > Bacteria > Betaproteobacteria > Deefgea)
Derived from the reference map by orthology, which does not show that the pathway is active here.
Class: Genetic Information Processing > Transcription

## Genes
* rpoB (K4H28_12460): DNA-directed RNA polymerase subunit beta [K03043; EC 2.7.7.6]
* rpoC (K4H28_12455): DNA-directed RNA polymerase subunit beta' [K03046; EC 2.7.7.6]
* rpoA (K4H28_12300): DNA-directed RNA polymerase subunit alpha [K03040; EC 2.7.7.6]
* rpoZ (K4H28_10440): DNA-directed RNA polymerase subunit omega [K03060; EC 2.7.7.6]
